Two-component system - Commensalibacter melissae ESL0284
KEGG pathway comm02020
Organism: Commensalibacter melissae ESL0284 (Prokaryotes > Bacteria > Alphaproteobacteria > Commensalibacter)
Projected from a reference pathway through KEGG orthologs, so not all of it need apply to this organism.
Class: Environmental Information Processing > Signal transduction

Two-component signal transduction systems enable bacteria to sense, respond, and adapt to changes in their environment or in their intracellular state. Each two-component system consists of a sensor protein-histidine kinase (HK) and a response regulator (RR). In the prototypical two-component pathway, the sensor HK phosphorylates its own conserved His residue in response to a signal(s) in the environment. Subsequently, the phosphoryl group of HK is transferred onto a specific Asp residue on the RR. The activated RR can then effect changes in cellular physiology, often by regulating gene expression. Two-component pathways thus often enable cells to sense and respond to stimuli by inducing changes in transcription.

Interactions and regulation (reference wiring, genes placed by orthology)
- Key: -> activation, -| inhibition, => induced expression, =| repressed expression, --- binding, -+- dissociation, ..> indirect effect, -/- lost interaction, ... state change.
- Nitrate/Nitrite is linked to GN303_08490 [narX] (relation type not given)
- GN303_08490 [narX] -> GN303_08495 [narL] (phosphorylation)
- GN303_08495 [narL] => GN303_08475 [narG]; narH; narJ; narI
- Potassium cation is linked to GN303_03840 [envZ] (relation type not given)
- GN303_03840 [envZ] -> GN303_03835 [ompR] (phosphorylation)
- GN303_05705 [glnD] -> GN303_03405 [glnB]
- GN303_03405 [glnB] -> GN303_04460 [glnL]
- GN303_04460 [glnL] -> GN303_04455 [glnG] (phosphorylation)
- GN303_04455 [glnG] => glnA
- Nitrogen is linked to GN303_04460 [glnL] and GN303_04450 [ntrY] (relation type not given)
- GN303_04450 [ntrY] -> GN303_04445 [ntrX] (phosphorylation)
- GN303_08755 [chvG] -> GN303_08760 [chvI] (phosphorylation)

Genes
- GN303_02125: phosphatase PAP2 family protein [K09474; EC 3.1.3.2]
- GN303_03840: HAMP domain-containing protein [K07638; EC 2.7.13.3]
- GN303_03835: response regulator [K07659]
- GN303_06140: PDZ domain-containing protein [K04771; EC 3.4.21.107]
- GN303_08340: PDZ domain-containing protein [K04771; EC 3.4.21.107]
- GN303_06660: efflux RND transporter periplasmic adaptor subunit [K07799]
- GN303_06665: MMPL family transporter [K07788]
- GN303_06670: MMPL family transporter [K07789]
- GN303_00375: heme A synthase [K02259; EC 1.17.99.9]
- dnaA (GN303_04360): chromosomal replication initiator protein DnaA [K02313]
- GN303_05575: lysylphosphatidylglycerol synthetase family protein [K14205; EC 2.3.2.3]
- GN303_08755: HAMP domain-containing protein [K14980; EC 2.7.13.3]
- GN303_08760: response regulator [K14981]
- GN303_08490: HAMP domain-containing protein [K07673; EC 2.7.13.3]
- GN303_08495: response regulator [K07684]
- GN303_08475: nitrate reductase subunit alpha [K00370; EC 1.7.5.1, 1.7.99.-]
- narH (GN303_08470): nitrate reductase subunit beta [K00371; EC 1.7.5.1, 1.7.99.-]
- narI (GN303_08460): respiratory nitrate reductase subunit gamma [K00374; EC 1.7.5.1, 1.7.99.-]
- narJ (GN303_08465): nitrate reductase molybdenum cofactor assembly chaperone [K00373]
- GN303_05705: [protein-PII] uridylyltransferase [K00990; EC 2.7.7.59]
- GN303_03405: P-II family nitrogen regulator [K04751]
- GN303_04460: PAS domain-containing protein [K07708; EC 2.7.13.3]
- GN303_04455: response regulator [K07712]
- glnA (GN303_03400): type I glutamate--ammonia ligase [K01915; EC 6.3.1.2]
- GN303_04450: HAMP domain-containing protein [K13598; EC 2.7.13.3]
- GN303_04445: response regulator [K13599]
- GN303_08150: response regulator [K13584]
- GN303_06385: response regulator [K13589]
- petA (GN303_07105): ubiquinol-cytochrome c reductase iron-sulfur subunit [K00411; EC 7.1.1.8]
- GN303_05630: cytochrome b [K00412]
- GN303_05625: cytochrome c1 [K00413]
- GN303_04535: c-type cytochrome [K08738]
- GN303_00635: cytochrome bd-I ubiquinol oxidase subunit CydA [K00425; EC 7.1.1.7]
- cydB (GN303_00640): cytochrome d ubiquinol oxidase subunit II [K00426; EC 7.1.1.7]
- GN303_04410: TolC family outer membrane protein [K12340]
- GN303_03495: low molecular weight phosphotyrosine protein phosphatase [K25307; EC 3.1.3.48]
